Organism: Methylovulum psychrotolerans. Proteins placed by automatic annotation (unreviewed entries).

Member: pyruvate, water dikinase (EC 2.7.9.2). Genes: AADEFJLK_02241 (A0A2S5CMH4)
  pyruvate + ATP + H2O = phosphoenolpyruvate + AMP + phosphate + 2 H(+) [RHEA:11364]
Member: glucose-6-phosphate isomerase (EC 5.3.1.9). Genes: pgi (AADEFJLK_04118, A0A1Z4BW03)
  alpha-D-glucose 6-phosphate = beta-D-fructose 6-phosphate [RHEA:11816]
Member: triose-phosphate isomerase (EC 5.3.1.1). Genes: tpiA (AADEFJLK_02539, A0A1Z4C0W3)
  D-glyceraldehyde 3-phosphate = dihydroxyacetone phosphate [RHEA:18585]

Pathway: gluconeogenesis (carbohydrate biosynthesis) in Methylovulum psychrotolerans.
